One subsystem of AGORA2 Rhodococcus erythropolis BG43, a genome-scale metabolic model of Rhodococcus erythropolis BG43, version 2.01: 7 reactions and 25 genes.

1. Sulfite reductase (ferredoxin), EC 1.8.7.1
   3 Oxidized ferredoxin + 3 Water + Hydrogen sulfide <=> 3 Reduced ferredoxin + 2 proton + Sulfite  (cytosol)
   Genes: Rhodococcus_erythropolis_BG43__.RAST.CDS.3585

2. sulfite reductase (NADPH2), EC 1.8.2.2
   3 Water + Hydrogen sulfide + 3 Nicotinamide adenine dinucleotide phosphate <=> 5 proton + 3 Nicotinamide adenine dinucleotide phosphate - reduced + Sulfite  (cytosol)
   Genes: unknown gene and Rhodococcus_erythropolis_BG43__.RAST.CDS.5604

3. Sulfate adenyltransferase, EC 2.7.7.4
   ATP + GTP + Water + sulfate => 5-adenylyl sulfate(2-) + GDP + hydrogenphosphate + Diphosphate  (cytosol)
   Genes: (Rhodococcus_erythropolis_BG43__.RAST.CDS.3587 or Rhodococcus_erythropolis_BG43__.RAST.CDS.3780 or Rhodococcus_erythropolis_BG43__.RAST.CDS.130 or Rhodococcus_erythropolis_BG43__.RAST.CDS.1683) and (Rhodococcus_erythropolis_BG43__.RAST.CDS.3779 or Rhodococcus_erythropolis_BG43__.RAST.CDS.1684 or Rhodococcus_erythropolis_BG43__.RAST.CDS.129 or Rhodococcus_erythropolis_BG43__.RAST.CDS.3588)

4. Taurine dioxygenase, EC 1.14.11.17
   2-Oxoglutarate + O2 + Taurine => Aminoacetaldehyde + Carbon dioxide + proton + Sulfite + Succinate  (cytosol)
   Genes: Rhodococcus_erythropolis_BG43__.RAST.CDS.1637 or Rhodococcus_erythropolis_BG43__.RAST.CDS.3901

5. FMN-dependent monooxygenase taurine
   Reduced FMN + O2 + Taurine => Aminoacetaldehyde + FMN + Water + proton + Sulfite  (cytosol)
   Genes: Rhodococcus_erythropolis_BG43__.RAST.CDS.3471 or Rhodococcus_erythropolis_BG43__.RAST.CDS.5850 or Rhodococcus_erythropolis_BG43__.RAST.CDS.5849 or Rhodococcus_erythropolis_BG43__.RAST.CDS.5259

6. AMP,sulfite:thioredoxin-disulfide oxidoreductase(adenosine-5-phosphosulfate-forming), EC 1.8.4.10
   Water + Phosphoadenosine phosphosulfate + Reduced thioredoxin => AMP + 2 proton + hydrogenphosphate + Sulfite + Oxidized thioredoxin  (cytosol)
   Genes: Rhodococcus_erythropolis_BG43__.RAST.CDS.3586 and Rhodococcus_erythropolis_BG43__.RAST.CDS.3586

7. Thioredoxin reductase (EC 1.8.1.9)
   proton + Nicotinamide adenine dinucleotide phosphate - reduced + Oxidized thioredoxin <=> Nicotinamide adenine dinucleotide phosphate + Reduced thioredoxin  (cytosol)
   Genes: Rhodococcus_erythropolis_BG43__.RAST.CDS.3855 or Rhodococcus_erythropolis_BG43__.RAST.CDS.4966 or Rhodococcus_erythropolis_BG43__.RAST.CDS.4420 or Rhodococcus_erythropolis_BG43__.RAST.CDS.366 or Rhodococcus_erythropolis_BG43__.RAST.CDS.5993 or Rhodococcus_erythropolis_BG43__.RAST.CDS.2274 or Rhodococcus_erythropolis_BG43__.RAST.CDS.941 or Rhodococcus_erythropolis_BG43__.RAST.CDS.600

Genes: Rhodococcus_erythropolis_BG43__.RAST.CDS.3585, Rhodococcus_erythropolis_BG43__.RAST.CDS.3586, Rhodococcus_erythropolis_BG43__.RAST.CDS.3587, Rhodococcus_erythropolis_BG43__.RAST.CDS.3780, Rhodococcus_erythropolis_BG43__.RAST.CDS.130, Rhodococcus_erythropolis_BG43__.RAST.CDS.1683, Rhodococcus_erythropolis_BG43__.RAST.CDS.3779, Rhodococcus_erythropolis_BG43__.RAST.CDS.1684, Rhodococcus_erythropolis_BG43__.RAST.CDS.129, Rhodococcus_erythropolis_BG43__.RAST.CDS.3588, Rhodococcus_erythropolis_BG43__.RAST.CDS.5604, Rhodococcus_erythropolis_BG43__.RAST.CDS.1637, Rhodococcus_erythropolis_BG43__.RAST.CDS.3901, Rhodococcus_erythropolis_BG43__.RAST.CDS.3471, Rhodococcus_erythropolis_BG43__.RAST.CDS.5850, Rhodococcus_erythropolis_BG43__.RAST.CDS.5849, Rhodococcus_erythropolis_BG43__.RAST.CDS.5259, Rhodococcus_erythropolis_BG43__.RAST.CDS.3855, Rhodococcus_erythropolis_BG43__.RAST.CDS.4966, Rhodococcus_erythropolis_BG43__.RAST.CDS.4420, Rhodococcus_erythropolis_BG43__.RAST.CDS.366, Rhodococcus_erythropolis_BG43__.RAST.CDS.5993, Rhodococcus_erythropolis_BG43__.RAST.CDS.2274, Rhodococcus_erythropolis_BG43__.RAST.CDS.941, Rhodococcus_erythropolis_BG43__.RAST.CDS.600

Subsystem: Sulfur metabolism